Biosynthesis of various plant secondary metabolites - Peptostreptococcus porci GAI11004
KEGG pathway ppoc00999
Organism: Peptostreptococcus porci GAI11004
Genes are placed on KEGG's reference pathway by orthology. The organism may not use every step.
Only part of this genome's gene assignments is listed here.
Class: Metabolism > Biosynthesis of other secondary metabolites

[Reactions]
L-Methionine => S-Adenosyl-L-methionine. Orthophosphate + Diphosphate + S-Adenosyl-L-methionine <=> ATP + L-Methionine + H2O (R00177, EC 2.5.1.6). Catalysed by S-adenosylmethionine synthetase: metK (GAI11004_01980).
